MapMan bin: Solute transport > channels > AMT family > ammonium transporter (AMT1)
Species: Trochodendron aralioides
Database: MapMan bin assignment (PLAZA 5.0)
Identifier: 24.3.4.1
Parent bin: Solute transport > channels > AMT family

Genes assigned to this bin (5):
- TAR365G0856
- TAR633G1129
- TAR369G0392
- TAR623G1454
- TAR362G0745
